A KEGG organism pathway
Organism: Talpa occidentalis (Iberian mole) (Eukaryotes > Animals > Mammals > Eulipotyphla)
Genes are placed on KEGG's reference pathway by orthology. The organism may not use every step.

Reactions:
  Sulfate <=> Adenylyl sulfate. ATP + Sulfate <=> Diphosphate + Adenylyl sulfate (R00529, EC 2.7.7.4). Catalysed by 3'-phosphoadenosine 5'-phosphosulfate synthase: PAPSS2 (119234422), PAPSS1 (119243649).
  Adenylyl sulfate => 3'-Phosphoadenylyl sulfate. ATP + Adenylyl sulfate <=> ADP + 3'-Phosphoadenylyl sulfate (R00509, EC 2.7.1.25). Catalysed by 3'-phosphoadenosine 5'-phosphosulfate synthase: PAPSS2, PAPSS1.
  3'-Phosphoadenylyl sulfate => Adenylyl sulfate. 3'-Phosphoadenylyl sulfate + H2O <=> Adenylyl sulfate + Orthophosphate (R00508, EC 3.1.3.7). Catalysed by 3'(2'), 5'-bisphosphate nucleotidase: BPNT1 (119233675); Golgi-resident PAP phosphatase: BPNT2 (119241248).
  Sulfite => Sulfate. Sulfite + Oxygen + H2O <=> Sulfate + Hydrogen peroxide (R00533, EC 1.8.3.1). Catalysed by sulfite oxidase: SUOX (119248483).
  Hydrogen sulfide => S-Sulfanylglutathione. Hydrogen sulfide + Glutathione + Quinone <=> S-Sulfanylglutathione + Hydroquinone (R11929, EC 1.8.5.8). Catalysed by eukaryotic sulfide quinone oxidoreductase: SQOR (119238586).
  S-Sulfanylglutathione => Sulfite. S-Sulfanylglutathione + Oxygen + H2O <=> Glutathione + Sulfite (R08678, EC 1.13.11.18). Catalysed by sulfur dioxygenase: ETHE1 (119249417).
  Methanethiol => Hydrogen sulfide. Methanethiol + Oxygen + H2O <=> Hydrogen sulfide + Formaldehyde + Hydrogen peroxide (R01851, EC 1.8.3.4). Catalysed by methanethiol oxidase: SELENBP1 (119235397).
  Thiosulfate => Sulfite. Thiosulfate + Cyanide ion <=> Sulfite + Thiocyanate (R01931, EC 2.8.1.1). Catalysed by thiosulfate/3-mercaptopyruvate sulfurtransferase: MPST (119247296), TST (119248242).

This pathway is Sulfur metabolism - Talpa occidentalis (Iberian mole).
KEGG pathway tod00920
Class: Metabolism > Energy metabolism
